Organism: Shinella fusca. Proteins placed by automatic annotation (unreviewed entries).

Sub-pathway: 2-amino-4-hydroxy-6-hydroxymethyl-7,8-dihydropteridine diphosphate from 7,8-dihydroneopterin triphosphate
Step 3 of 4: dihydroneopterin aldolase (EC 4.1.2.25). Genes: HNQ66_000928 (A0A7W7YSH2)
  7,8-dihydroneopterin = 6-hydroxymethyl-7,8-dihydropterin + glycolaldehyde [RHEA:10540]

Sub-pathway: 7,8-dihydrofolate from 2-amino-4-hydroxy-6-hydroxymethyl-7,8-dihydropteridine diphosphate and 4-aminobenzoate
Step 1 of 2: dihydropteroate synthase (EC 2.5.1.15). Genes: HNQ66_000927 (A0A7W7YSH7)
  (7,8-dihydropterin-6-yl)methyl diphosphate + 4-aminobenzoate = 7,8-dihydropteroate + diphosphate [RHEA:19949]
Step 2 of 2: tetrahydrofolate synthase (EC 6.3.2.17). Genes: HNQ66_003680 (A0A7W7YXU6)
  (6S)-5,6,7,8-tetrahydrofolyl-(gamma-L-Glu)(n) + L-glutamate + ATP = (6S)-5,6,7,8-tetrahydrofolyl-(gamma-L-Glu)(n+1) + ADP + phosphate + H(+) [RHEA:10580]

Sub-pathway: 5,6,7,8-tetrahydrofolate from 7,8-dihydrofolate
Step 1 of 1: dihydrofolate reductase (EC 1.5.1.3). Genes: HNQ66_000265 (A0A7W7YRK9)
  (6S)-5,6,7,8-tetrahydrofolate + NADP(+) = 7,8-dihydrofolate + NADPH + H(+) [RHEA:15009]

Not placed at a step:
Other members. Genes: HNQ66_000929 (A0A7W7YSH8)

Pathway: tetrahydrofolate biosynthesis (cofactor biosynthesis) in Shinella fusca.
